Cell cycle organisation > DNA replication > endoreduplication > somatic DNA topoisomerase VI complex > subunit TOP6B
Micromonas commoda, MapMan bin assignment (PLAZA 5.0)

Identifier: 13.2.6.1.2
Parent bin: Cell cycle organisation > DNA replication > endoreduplication > somatic DNA topoisomerase VI complex

Genes assigned to this bin (1):
- MCO09G243
